Pathway: Biotin metabolism - Pseudoxanthomonas koreensis
KEGG pathway pkq00780
Organism: Pseudoxanthomonas koreensis (Prokaryotes > Bacteria > other Gammaproteobacteria > Pseudoxanthomonas)
Projected from a reference pathway through KEGG orthologs, so not all of it need apply to this organism.
Only part of this genome's gene assignments is listed here.
Class: Metabolism > Metabolism of cofactors and vitamins

[Biotin biosynthesis, pimeloyl-ACP/CoA => biotin (module M00123, complete in this genome)]
1. Pimeloyl-[acyl-carrier protein] => 8-Amino-7-oxononanoate. Pimeloyl-[acyl-carrier protein] + L-Alanine <=> 8-Amino-7-oxononanoate + Acyl-carrier protein + CO2 (R10124, EC 2.3.1.47). Catalysed by 8-amino-7-oxononanoate synthase: bioF (ACEJ41_12760).
2. New starting compound: Pimeloyl-CoA => 8-Amino-7-oxononanoate. Pimeloyl-CoA + L-Alanine <=> 8-Amino-7-oxononanoate + CoA + CO2 (R03210, EC 2.3.1.47). Catalysed by 8-amino-7-oxononanoate synthase: bioF.
3. 8-Amino-7-oxononanoate => 7,8-Diaminononanoate. S-Adenosyl-L-methionine + 8-Amino-7-oxononanoate <=> S-Adenosyl-4-methylthio-2-oxobutanoate + 7,8-Diaminononanoate (R03231, EC 2.6.1.62). Catalysed by adenosylmethionine---8-amino-7-oxononanoate aminotransferase: bioA (ACEJ41_10020).
4. 7,8-Diaminononanoate => Dethiobiotin. ATP + 7,8-Diaminononanoate + CO2 <=> ADP + Orthophosphate + Dethiobiotin (R03182, EC 6.3.3.3). Catalysed by dethiobiotin synthetase: bioD (ACEJ41_01555).
5. Dethiobiotin => Biotin. Dethiobiotin + Sulfur donor + 2 S-Adenosyl-L-methionine + 2 e- + 2 H+ <=> Biotin + 2 L-Methionine + 2 5'-Deoxyadenosine (R01078, EC 2.8.1.6). Catalysed by biotin synthase: bioB (ACEJ41_12765).

[Pimeloyl-ACP biosynthesis, BioC-BioH pathway, malonyl-ACP => pimeloyl-ACP (module M00572, partly present)]
1. Malonyl-[acyl-carrier protein] => Malonyl-[acp] methyl ester. S-Adenosyl-L-methionine + Malonyl-[acyl-carrier protein] <=> S-Adenosyl-L-homocysteine + Malonyl-[acp] methyl ester (R09543, EC 2.1.1.197). Catalysed by malonyl-CoA O-methyltransferase: bioC (ACEJ41_12750).
2. Malonyl-[acp] methyl ester => 3-Ketoglutaryl-[acp] methyl ester. Malonyl-[acp] methyl ester + Malonyl-[acyl-carrier protein] <=> 3-Ketoglutaryl-[acp] methyl ester + CO2 + Acyl-carrier protein (R10115, EC 2.3.1.179). Catalysed by 3-oxoacyl-[acyl-carrier-protein] synthase II: fabF (ACEJ41_08275).
3. 3-Ketoglutaryl-[acp] methyl ester => 3-Hydroxyglutaryl-[acp] methyl ester. 3-Ketoglutaryl-[acp] methyl ester + NADPH + H+ <=> 3-Hydroxyglutaryl-[acp] methyl ester + NADP+ (R10116, EC 1.1.1.100). Catalysed by 3-oxoacyl-[acyl-carrier protein] reductase: fabG (ACEJ41_00625), fabG (ACEJ41_08285).
4. 3-Hydroxyglutaryl-[acp] methyl ester => Enoylglutaryl-[acp] methyl ester. 3-Hydroxyglutaryl-[acp] methyl ester <=> Enoylglutaryl-[acp] methyl ester + H2O (R10117, EC 4.2.1.59). Catalysed by 3-hydroxyacyl-[acyl-carrier-protein] dehydratase: fabZ (ACEJ41_02760).
5. Enoylglutaryl-[acp] methyl ester => Glutaryl-[acp] methyl ester. Reaction R10118.
6. Glutaryl-[acp] methyl ester => 3-Ketopimeloyl-[acp] methyl ester. Glutaryl-[acp] methyl ester + Malonyl-[acyl-carrier protein] <=> 3-Ketopimeloyl-[acp] methyl ester + CO2 + Acyl-carrier protein (R10119, EC 2.3.1.179). Catalysed by 3-oxoacyl-[acyl-carrier-protein] synthase II: fabF.
7. 3-Ketopimeloyl-[acp] methyl ester => 3-Hydroxypimeloyl-[acp] methyl ester. 3-Ketopimeloyl-[acp] methyl ester + NADPH + H+ <=> 3-Hydroxypimeloyl-[acp] methyl ester + NADP+ (R10120, EC 1.1.1.100). Catalysed by 3-oxoacyl-[acyl-carrier protein] reductase: fabG.
8. 3-Hydroxypimeloyl-[acp] methyl ester => Enoylpimeloyl-[acp] methyl ester. 3-Hydroxypimeloyl-[acp] methyl ester <=> Enoylpimeloyl-[acp] methyl ester + H2O (R10121, EC 4.2.1.59). Catalysed by 3-hydroxyacyl-[acyl-carrier-protein] dehydratase: fabZ.
9. Enoylpimeloyl-[acp] methyl ester => Pimeloyl-[acyl-carrier protein] methyl ester. Reaction R10122.
10. Pimeloyl-[acyl-carrier protein] methyl ester => Pimeloyl-[acyl-carrier protein]. Pimeloyl-[acyl-carrier protein] methyl ester + H2O <=> Pimeloyl-[acyl-carrier protein] + Methanol (R09725, EC 3.1.1.85). Catalysed by pimeloyl-[acyl-carrier protein] methyl ester esterase: bioH (ACEJ41_12755).

[Further reactions]
* 8-Amino-7-(carboxyamino)nonanoate => Dethiobiotin. 8-Amino-7-(carboxyamino)nonanoate + ATP <=> Dethiobiotin + ADP + Orthophosphate (R12934, EC 6.3.3.3). Catalysed by dethiobiotin synthetase: bioD.
* Biotin => Biotinyl-5'-AMP. ATP + Biotin <=> Diphosphate + Biotinyl-5'-AMP (R01074, EC 6.3.4.15). Catalysed by BirA family transcriptional regulator, biotin operon repressor / biotin---[acetyl-CoA-carboxylase] ligase: birA (ACEJ41_10455).
* Biotinyl-5'-AMP => Holo-[carboxylase]. Biotinyl-5'-AMP + Apo-[carboxylase] <=> AMP + Holo-[carboxylase] (R05145, EC 6.3.4.15). Catalysed by BirA family transcriptional regulator, biotin operon repressor / biotin---[acetyl-CoA-carboxylase] ligase: birA.

[Modules complete in this genome]
* Biotin biosynthesis, pimeloyl-ACP/CoA => biotin (M00123)
